Protein modification > glycosylation > N-linked glycosylation > dolichol-phosphate-linked oligosaccharide precursor assembly > alpha-1,2-mannosyltransferase (ALG9)
Solanum lycopersicum, MapMan bin assignment (MapMan store resource 539)

Identifier: 18.1.1.4.8
Parent bin: Protein modification > glycosylation > N-linked glycosylation > dolichol-phosphate-linked oligosaccharide precursor assembly

Genes assigned to this bin (1):
- LOC101267427 (alpha-1,2-mannosyltransferase ALG9)
